Organism: Mus musculus (translated from human by orthology)
Evidence: text mining, prediction, high-throughput screens or automatic expansion of pathway diagrams; not curated as such by hand

Text-mined or predicted regulation:
1. Fos (Protein c-Fos) regulates transcription of [this gene product] [ENCODE-proximal, PAZAR, DoRothEA confidence D; PMID 20139302]
2. Transcription factors without a cited paper, each regulates transcription of [this gene product]: Cebpz, Irf3, Znf639 [ReMap, DoRothEA confidence D]; Ctcf, Foxp1, Hnf4a, Runx1 [PAZAR, DoRothEA confidence D]; E2f4, Vdr [ARACNe-GTEx, PAZAR, DoRothEA confidence D]; Ets1 [JASPAR, PAZAR, DoRothEA confidence C]; Nfya, Sp1, Sp2 [ENCODE-proximal]; Nr2c2 [JASPAR, ReMap, DoRothEA confidence C]; Tfap2c [HOCOMOCO, PAZAR, DoRothEA confidence C]

Target: Tomm40
Identifier: Q9QYA2
Protein name: Mitochondrial import receptor subunit TOM40 homolog